2518605.3 (emmamglass/ProbioticsAndWomensHealth): Cysteine and methionine metabolism
Organism: Segatella hominis
23 reactions and 33 genes.
The model file names no subsystems; reactions are grouped by the subsystem or pathway that their identifiers have in BiGG, VMH, KEGG or MetaCyc, so a group may be only a fragment of its pathway.
Identifiers like pru:PRU_2687 are KEGG genes, often of other species, which seem to stand in for this genome's matching genes.

reaction | equation | compartment | EC | gene rule | PMID
rxn27109_c: Serine Acetyltransferase | Acetyl-CoA + L-Serine <-> CoA + O-Acetyl-L-serine | cytosol | 2.3.1.30 | pru:PRU_2687 or poc:NCTC13071_02062 or mpl:Mpal_1220 or hda:BB347_13860 or mhey:H2LOC_007420 | -
rxn32343_c: Cysteine Synthase | H2S + O-Acetyl-L-serine -> Acetate + L-Cysteine | cytosol | 2.5.1.47, 2.5.1.65 | pfla:Pflav_073950 or pru:PRU_2792 | -
rxn33352_c: L-Cysteine Hydrogen-Sulfide-Lyase (Deaminating; Pyruvate-Forming) | H2O + L-Cysteine -> NH3 + Pyruvate + H+ + H2S | cytosol | 4.1.99.1, 4.4.1.1, 4.4.1.28 | poc:NCTC13071_02502 or mja:MJ_1025 or pje:CRM71_05600 | -
rxn01735_c: L-Cystine L-Cysteine-Lyase (Deaminating) | L-Cystine + H2O <-> Thiocysteine + NH3 + Pyruvate | cytosol | 4.4.1.1, 4.4.1.8 | poc:NCTC13071_02502 or pje:CRM71_05600 | -
rxn35281_c: O-Acetyl-L-Homoserine:Hydrogen Sulfide S-(3-Amino-3-Carboxypropyl)Transferase | H2S + O-Acetyl-L-homoserine -> Homocysteine + Acetate | cytosol | 2.5.1.49, 4.2.99.10 | pru:PRU_2080 or pdi:BDI_2552 or pje:CRM71_05605 | -
rxn35345_c: 5-Methyltetrahydrofolate:L-homocysteine S-methyltransferase | 5-Methyltetrahydrofolate + Homocysteine <-> L-Methionine + Tetrahydrofolate | cytosol | 2.1.1.13 | pdt:Prede_0762 or daa:AKL17_2636 or mbur:EQU24_19270 | -
rxn28979_c: Methionine Adenosyltransferase | H2O + ATP + L-Methionine -> Phosphate + PPi + S-Adenosyl-L-methionine + H+ | cytosol | 2.5.1.6 | poc:NCTC13071_00616 | -
rxn35283_c: DNA (cytosine-5-)-methyltransferase | DNA cytosine + S-Adenosyl-L-methionine <-> DNA 5-methylcytosine + S-Adenosyl-homocysteine + H+ | cytosol | 2.1.1.37 | stha:NCTC11429_03615 or flm:MY04_0657 or sgq:SGLAD_v1c04160 or dsw:QR90_05065 | -
rxn00143_c: S-Adenosyl-L-homocysteine homocysteinylribohydrolase | S-Adenosyl-homocysteine + H2O <-> S-Ribosylhomocysteine + Adenine | cytosol | 3.2.2.9 | peo:AS203_09220 | -
rxn30734_c: 5'-methylthioadenosine nucleosidase | 5-Methylthioadenosine + H2O <-> 5-Methylthio-D-ribose + Adenine | cytosol | 3.2.2.16, 3.2.2.9 | peo:AS203_09220 | -
rxn14169_c: S-(5-deoxy-D-ribos-5-yl)-L-homocysteine homocysteine-lyase[(4S)-4,5-dihydroxypentan-2,3-dione-forming] | S-Ribosylhomocysteine -> N-(3-Oxododecanoyl)homoserine lactone + Homocysteine | cytosol | 4.4.1.21 | poc:NCTC13071_02429 | -
rxn35284_c: 5-Methyltetrahydropteroyltriglutamate---Homocysteine S-Methyltransferase | Homocysteine + 5-Methyltetrahydropteroyltri-L-glutamate -> L-Methionine + Tetrahydropteroyltri-L-glutamate | cytosol | 2.1.1.14 | pdn:HMPREF9137_0954 | -
rxn32249_c: 2-keto-4-methylthiobutyrate transamination | 4-methylthio 2-oxobutyrate + L-Glutamate <-> 2-Oxoglutarate + L-Methionine | cytosol | 2.6.1.5, 2.6.1.57 | mdv:C5Q96_00430 | -
rxn33740_c: L-Cysteate:2-oxoglutarate aminotransferase | L-Cysteate + 2-Oxoglutarate <-> L-Glutamate + 3-Sulfopyruvate | cytosol | 2.6.1.1 | pru:PRU_1914 or pru:PRU_1300 or acel:acsn021_38330 | -
rxn33295_c: 3-Sulfino-L-Alanine:2-Oxoglutarate Aminotransferase | 3-Sulfinoalanine + 2-Oxoglutarate <-> 3-Sulfinopyruvate + L-Glutamate | cytosol | 2.6.1.1 | pru:PRU_1914 or pru:PRU_1300 or acel:acsn021_38330 | -
rxn34671_c: CGT | Mercaptopyruvate + L-Glutamate <-> 2-Oxoglutarate + L-Cysteine | cytosol | 2.6.1.1, 2.6.1.3 | pru:PRU_1914 or pru:PRU_1300 or acel:acsn021_38330 | -
rxn04934_c: (R)-2-hydroxyacid:NAD+ oxidoreductase | (2R)-3-Sulfolactate + NAD <-> 3-Sulfopyruvate + NADH + H+ | cytosol | 1.1.1.272, 1.1.1.337 | poc:NCTC13071_00263 | -
rxn30731_c: L-Methionine methanethiol-lyase (deaminating) | H2O + L-Methionine -> MTTL + NH3 + 2-Oxobutyrate | cytosol | 4.4.1.11 | cbi:CLJ_B0032 | -
rxn06077_c: L-methionine:oxidized-thioredoxin S-oxidoreductase | H2O + L-Methionine + trdox <-> L-Methionine S-oxide + trdrd | cytosol | 1.8.4.13, 1.8.4.14 | bcel:BcellWH2_04164 | -
rxn30634_c: Beta-cystathionase | (2R)-2-azaniumyl-4-{[(2R)-2-azaniumyl-2-carboxylatoethyl]sulfanyl}butanoate + H2O -> NH3 + Pyruvate + Homocysteine | cytosol | 4.4.1.8 | poc:NCTC13071_02502 or pje:CRM71_05600 | -
rxn00426_c: L-Serine hydro-lyase (deaminating) | L-Serine <-> Dehydroalanine + H2O | cytosol | 4.3.1.17 | poc:NCTC13071_01660 | -
rxn33981_c: Homoserine O-Succinyltransferase | Succinyl-CoA + L-Homoserine -> O-Succinyl-L-homoserine + CoA | cytosol | 2.3.1.46 | poc:NCTC13071_01516 | -
rxn01303_c: Acetyl-CoA:L-homoserine O-acetyltransferase | Acetyl-CoA + L-Homoserine -> CoA + O-Acetyl-L-homoserine | cytosol | 2.3.1.31 | poc:NCTC13071_01516 | -